Organism: Manihot esculenta
Source: MapMan bin assignment (MapMan store resource 540)

Genes assigned to this bin (2):
- LOC110621301 (transcription factor-like protein DPB)
- LOC110623207 (transcription factor-like protein DPB)

MapMan bin: Cell division > cell cycle organisation > cell cycle control > MuvB/DREAM regulatory complexes > E2F-DP dimer > component DPa/b
Identifier: 13.2.1.9.4.2
Parent bin: Cell division > cell cycle organisation > cell cycle control > MuvB/DREAM regulatory complexes > E2F-DP dimer
